Amino acid metabolism > degradation > branched-chain amino acid > branched-chain aminotransferase (BCAT)
Brassica napus, MapMan bin assignment (PLAZA 5.0)

Identifier: 4.2.7.1
Parent bin: Amino acid metabolism > degradation > branched-chain amino acid

Genes assigned to this bin (26):
- A01p24600
- A02p13400
- A03p41380
- A05p29850
- A06p06740
- A06p06750
- A06p18040
- A08p03360
- A08p03370
- A08p34200
- A08p34210
- A09p65210
- C01p30690
- C02p21700
- C03p50560
- C03p50630
- C03p89440
- C03p89460
- C05p08230
- C05p08240
- C05p45050
- C06p05000
- C08p13380
- C08p13390
- C08p24690
- C08p49150
